A KEGG organism pathway
Organism: Pyricularia pennisetigena (Eukaryotes > Fungi > Ascomycetes > Sordariomycetes)
Projected from a reference pathway through KEGG orthologs, so not all of it need apply to this organism.

Interactions and regulation (reference wiring, genes placed by orthology):
Key: -> activation, -| inhibition, => induced expression, =| repressed expression, --- binding, -+- dissociation, ..> indirect effect, -/- lost interaction, ... state change.
4-Aminobutanoate is linked to PpBr36_06411 [SLC6A1]/PpBr36_07895 [SLC6A1]/PpBr36_10561 [SLC6A1] (relation type not given)
4-Aminobutanoate is linked to PpBr36_00497 [SLC32A] (relation type not given)
Glycine is linked to PpBr36_00497 [SLC32A] (relation type not given)

Genes:
PpBr36_04931: hypothetical protein [K02677; EC 2.7.11.13]
PpBr36_05955: uncharacterized protein [K04345; EC 2.7.11.11]
PpBr36_09231: uncharacterized protein [K04345; EC 2.7.11.11]
PpBr36_01344: hypothetical protein [K04630]
PpBr36_01995: hypothetical protein [K04630]
PpBr36_08783: hypothetical protein [K04630]
PpBr36_03579: hypothetical protein [K04536]
PpBr36_06411: uncharacterized protein [K05034]
PpBr36_07895: hypothetical protein [K05034]
PpBr36_10561: uncharacterized protein [K05034]
PpBr36_00497: hypothetical protein [K15015]

This pathway is Neuroactive ligand signaling - Pyricularia pennisetigena.
KEGG pathway ppei04082
Class: Environmental Information Processing > Signaling molecules and interaction
